A KEGG organism pathway
Organism: Mesorhizobium sp. WSM1497 (Prokaryotes > Bacteria > Alphaproteobacteria > Mesorhizobium)
Genes are placed on KEGG's reference pathway by orthology. The organism may not use every step.

## Reactions
(2R)-3-Sulfolactate <=> 3-Sulfopyruvate. (2R)-3-Sulfolactate + NAD+ <=> 3-Sulfopyruvate + NADH + H+ (R07136, EC 1.1.1.37). Catalysed by malate dehydrogenase: A9K65_005100.
Links (2R)-3-Sulfolactate and 3-Sulfopyruvate. (2R)-3-Sulfolactate + NADP+ <=> 3-Sulfopyruvate + NADPH + H+ (R07137, EC 1.1.1.338). Catalysed by (2R)-3-sulfolactate dehydrogenase (NADP+): A9K65_032710.

The pathway described above: Sulfoquinovose metabolism - Mesorhizobium sp. WSM1497
KEGG pathway mesw00566
